MapMan bin: Photosynthesis > photophosphorylation > cytochrome b6/f complex > assembly > assembly factor (DAC)
Species: Lactuca sativa
Database: MapMan bin assignment (PLAZA 5.0)
Identifier: 1.1.2.9.6
Parent bin: Photosynthesis > photophosphorylation > cytochrome b6/f complex > assembly

Genes assigned to this bin (1):
- Lsat_1_v5_gn_8_115881
